glutathione redox reactions I

Organism: Homo sapiens
Source: HumanCyc 17.1
This pathway was predicted computationally in this organism.

Steps:
1. 2 glutathione + hydrogen peroxide => 2 H2O + glutathione disulfide (EC 1.11.1.9; GLUTATHIONE-PEROXIDASE-RXN)
   enzyme: Epididymal secretory glutathione peroxidase, encoded by GPX5; located in extracellular region
   enzyme: glutathione peroxidase, encoded by GPX1; activated by Se0; evidence: experimental, PMID 8204670, 5549561. Note: Mills first described GPX activity in 1957 [PMID 13491573], and predicted it to be responsible for the protection of red blood cells against haemolysis by oxidation. The enzyme, now called GPX-1, was originally called glutathione peroxidase, and also classical GPX, cytosolic or cellular GPX. GPX-1 can metabolize hydrogen peroxide and a range of organic peroxides, including cholesterol and long-chain fatty acid peroxides. However, unless accompanied by phospholipase A2 activity to release the fatty acids, GPX-1 cannot metabolize fatty acid hydroperoxides in phospholipids [PMID 6413205]. GPX-1 can interact with a wide range of organic hydroperoxides as well as hydrogen peroxide. Despite this range of peroxide substrates, it is very specific for glutathione as reducing substrate. Glutathione peroxidases (GPxs) are a family of enzymes that scavenge peroxides generated in cells. Some isozymes have selenium-dependent glutathione peroxidase activity and contain selenocysteine encoded by a TGA codon, while others do not contain selenocysteine. There are four major selenium dependent GPx isozymes in mammalian tissues; classical GPx (GPx-1; E.C. 1.11.1.9), gastrointestinal GPx (GPx-2), plasma GPx (GPx-3), and phospholipid GPx (GPx-4; E.C. 1.11.1.12). GPx-1, 2, and 3 act as homotetramers, while GPx-4 as a monomer. In addition to the selenium-containing GPXs and the proteins which contain cysteine and have similar structures to the GPXs, there are many selenium independent GPX activities in mammalian systems. These activities are mainly associated with the glutathione-S-transferase family of enzymes, whose activity is directed mainly towards organic hydroperoxides, and not hydrogen peroxide.
   enzyme: Probable glutathione peroxidase 8, encoded by GPX8
   enzyme: glutathione peroxidase, encoded by GPX2; evidence: experimental, PMID 8428933. Note: A second form of GPX which occurs in the cytosol and is tetrameric has been called gastrointestinal or GPXG1. This protein is now called GPX-2 and has approximately 65% amino acid sequence identity and 60% nucleotide sequence identity with GPX-1 [PMID 8428933]. Both GPX-1 and GPX-2 have similar substrate specificity in that they reduce hydrogen peroxide or fatty acid hydroperoxides rapidly but not phospholipid hydroperoxides. In the rat, GPX-2 messenger RNA (mRNA) is found mainly in the gastrointestinal tract; however, in humans the mRNA can be found in liver and large intestine but not in other organs [PMID 8428933]. Glutathione peroxidases (GPxs) are a family of enzymes that scavenge peroxides generated in cells. Some isozymes have selenium-dependent glutathione peroxidase activity and contains selenocysteine encoded by a TGA codon and others do not contain selenocysteine. There are four major selenium dependent GPx isozymes in mammalian tissues; classical GPx (GPx-1; E.C. 1.11.1.9), gastrointestinal GPx (GPx-2), plasma GPx (GPx-3), and phospholipid GPx (GPx-4; E.C. 1.11.1.12). GPx-1, 2, and 3 act as homotetramers, while GPx-4 as a monomer. In addition to the selenium-containing GPXs and the proteins which contain cysteine and have similar structures to the GPXs, there are many selenium independent GPX activities in mammalian systems. These activities are mainly associated with the glutathione-S-transferases family of enzymes, whose activity is directed mainly towards organic hydroperoxides, and not hydrogen peroxide.
   enzyme: glutathione peroxidase, encoded by GPX3; cofactors: selenide, selenocysteine; inhibited by Cu2+, Zn2+, Hg2+; evidence: experimental, PMID 3619451, 3668526. Note: GPX-3 is a glycoprotein consistent with an extracellular function. It is distinct from GPX-1. The cDNA of GPX-3 has been sequenced for many species, including human, rat, mouse and bovine. These studies predict subunit molecular weights of approximately 23-25 kDa with between 40 and 50% homology with human GPX-1 [PMID 3619451]. The mRNA for GPX-3 is found predominantly in kidney, in particular the epithelial cells of the proximal tubules. A number of other cell types have been proposed to produce GPX-3 based on the presence of mRNA or immunological identification of the protein. These include heart, placenta, lung, gastrointestinal cells and thyroid. In addition, the presence of GPX-3 in milk suggests its synthesis within mammary cells. Since GPX-3 requires millimolar concentrations of glutathione for activity, there have been questions as to whether it could function as a peroxidase in plasma (glutathione concentrations of ~0.5 mM. However, thioredoxin reductase, the thioredoxin system or glutoredoxin, can also act as electron donors for human GPX-3 at concentrations which are relevant to plasma [PMID 7961915]. This increases the potential of the enzyme to act as an extracellular antioxidant. Glutathione peroxidases (GPxs) are a family of enzymes that scavenge peroxides generated in cells. Some isozymes have selenium-dependent glutathione peroxidase activity and contains selenocysteine encoded by a TGA codon and others do not contain selenocysteine. There are four major selenium dependent GPx isozymes in mammalian tissues; classical GPx (GPx-1; E.C. 1.11.1.9), gastrointestinal GPx (GPx-2), plasma GPx (GPx-3), and phospholipid GPx (GPx-4; E.C. 1.11.1.12). GPx-1, 2, and 3 act as homotetramers, while GPx-4 as a monomer. In addition to the selenium-containing GPXs and the proteins which contain cysteine and have similar structures to the GPXs, there are many selenium independent GPX activities in mammalian systems. These activities are mainly associated with the glutathione-S-transferases family of enzymes, whose activity is directed mainly towards organic hydroperoxides, and not hydrogen peroxide.
   enzyme: Glutathione peroxidase 3, encoded by GPX3; located in extracellular region
   enzyme: glutathione peroxidase, gene not recorded
   enzyme: Glutathione peroxidase 7, encoded by GPX7
   enzyme: Glutathione peroxidase 1, encoded by GPX1
   enzyme: Glutathione peroxidase 6, encoded by GPX6
   enzyme: Glutathione peroxidase 2, encoded by GPX2; located in cytoplasm
   follows step 3
2. 2 glutathione + a lipid hydroperoxide => 2 H2O + glutathione disulfide + a lipid (EC 1.11.1.12; 1.11.1.12-RXN)
   enzyme: Glutathione peroxidase 7, encoded by GPX7
   enzyme: Glutathione peroxidase 6, encoded by GPX6
   enzyme: glutathione peroxidase, gene not recorded
   enzyme: glutathione peroxidase, encoded by GPX4; located in mitochondrion; evidence: experimental, PMID 7476373. Note: GPX-4, or phospholipid hydroperoxide, is the fourth selenium-containing GPX which has been characterized. Unlike GPX-1, GPX-2 and GPX-3, which are homotetramers, GPX-4 is a monomer. In addition, unlike the other forms, it can react with phospholipid hydroperoxide as substrate. GPX-4 was first purified in 1982 by Ursini et al and described as a 'peroxidation-inhibiting protein' [PMID 7476373]. It was not until 1985 that this protein was confirmed to contain selenium [PMID 3978121]. In addition to phospholipid hydroperoxides, GPX-4 can use hydrogen peroxide as substrate as well as a wide range of other lipid hydroperoxides. The fact that GPX-4 (in contrast to GPX-1 and GPX-2) can use a wide range of reducing substrates in addition to glutathione has prompted some authors to argued that GPX-4 is not a true 'glutathione' peroxidase. However, the presence of selenocyteine, and several other conserved residues, make GPX-4 clearly a member of the GPX family. Glutathione peroxidases (GPxs) are a family of enzymes that scavenge peroxides generated in cells. Some isozymes have selenium-dependent glutathione peroxidase activity and contains selenocysteine encoded by a TGA codon and others do not contain selenocysteine. There are four major selenium dependent GPx isozymes in mammalian tissues; classical GPx (GPx-1; E.C. 1.11.1.9), gastrointestinal GPx (GPx-2), plasma GPx (GPx-3), and phospholipid GPx (GPx-4; E.C. 1.11.1.12). GPx-1, 2, and 3 act as homotetramers, while GPx-4 as a monomer. In addition to the selenium-containing GPXs and the proteins which contain cysteine and have similar structures to the GPXs, there are many selenium independent GPX activities in mammalian systems. These activities are mainly associated with the glutathione-S-transferases family of enzymes, whose activity is directed mainly towards organic hydroperoxides, and not hydrogen peroxide.
   enzyme: Probable glutathione peroxidase 8, encoded by GPX8
   follows step 3
3. glutathione disulfide + H+ + NADPH => 2 glutathione + NADP+ (EC 1.8.1.7; GLUTATHIONE-REDUCT-NADPH-RXN)
   enzyme: Glutathione reductase, mitochondrial, encoded by GSR; located in mitochondrion
   enzyme: glutathione reductase, encoded by GSR; cofactors: FAD; evidence: experimental, PMID 4448168, 923580. Note: The maximum velocity was 250 units/mg protein [PMID 9277]. glutathione reductase, a ubiquitous flavoenzyme, catalyzes the reduction of glutathione disulfide back to two individual reduced glutathione molecules. The enzyme has been isolated multiple times from human erythrocytes [PMID 4448168, 8143, 923580]. It is composed of two identical subunits of 50 kDa, and has the dimensions of 5.5 x 5.0 x 4.5 nm [PMID 1274]. The binding sites of NADPH and GSSG are located on opposite sides of one subunit, which means that the electrons are transported across the subunit during catalysis [PMID 9277]. The catalytic center contains FAD as a prosthetic group and a redox-active cystine residue [PMID 9277].
   follows step 1

Genes (9): GPX5, GPX1, GPX8, GPX2, GPX3, GPX7, GPX6, GPX4, GSR

Identifier: PWY-4081
Pathway class: Reductant Biosynthesis
Evidence: computational
